Chromatin organisation > DNA methylation > ROS1-mediated DNA demethylation > ROS1-recruitment complex > transposon-derived factor HDP1
Chara braunii, MapMan bin assignment (PLAZA 5.0)

Identifier: 12.5.3.2.4
Parent bin: Chromatin organisation > DNA methylation > ROS1-mediated DNA demethylation > ROS1-recruitment complex

Genes assigned to this bin (1):
- CBR_g48672
